Tetrahydrofolate interconversion in Streptomyces pactum

Class: One-carbon metabolism. Proteins placed by automatic annotation (unreviewed entries).

Member: glycine hydroxymethyltransferase (EC 2.1.2.1). Genes: glyA (B1H29_11285, A0A1S6J6N7), glyA (B1H29_11905, A0A1S6J6X5), glyA (B1H29_14270, A0A1S6J840)
  (6R)-5,10-methylene-5,6,7,8-tetrahydrofolate + glycine + H2O = (6S)-5,6,7,8-tetrahydrofolate + L-serine [RHEA:15481]
Member: methylenetetrahydrofolate reductase (NADH) (EC 1.5.1.54); methylenetetrahydrofolate reductase [NAD(P)H] (EC 1.5.1.20). Genes: B1H29_26845 (A0A1S6JE24)
  (6S)-5-methyl-5,6,7,8-tetrahydrofolate + NAD(+) = (6R)-5,10-methylene-5,6,7,8-tetrahydrofolate + NADH + H(+) [RHEA:19821]
Member: methenyltetrahydrofolate cyclohydrolase (EC 3.5.4.9); methylenetetrahydrofolate dehydrogenase (NADP(+)) (EC 1.5.1.5). Genes: folD (B1H29_14345, A0A1S6J862)
  (6R)-5,10-methenyltetrahydrofolate + H2O = (6R)-10-formyltetrahydrofolate + H(+) [RHEA:23700]
  (6R)-5,10-methylene-5,6,7,8-tetrahydrofolate + NADP(+) = (6R)-5,10-methenyltetrahydrofolate + NADPH [RHEA:22812]
